Protein export - Pedobacter mucosus
KEGG pathway pmuo03060
Organism: Pedobacter mucosus (Prokaryotes > Bacteria > Bacteroidota > Pedobacter)
Derived from the reference map by orthology, which does not show that the pathway is active here.
Class: Genetic Information Processing > Folding, sorting and degradation

The protein export is the active transport of proteins from the cytoplasm to the exterior of the cell, or to the periplasmic compartment in Gram-negative bacteria. The sec dependent pathway is the general protein export system that transports newly synthesized proteins into or across the cell membrane. The translocation channel is formed from a conserved trimeric membrane protein complex, called the Sec61/SecY complex. The twin-arginine translocation (Tat) pathway is another protein transport system that transports folded proteins in bacteria, archaea, and chloroplasts. Many Tat systems comprise three functionally different membrane proteins, TatA, TatB, and TatC, but TatA and TatE seem to have overlapping functions, with TatA having by far the more important role.

Genes
secY (LOK61_13935): preprotein translocase subunit SecY [K03076]
secE (LOK61_11410): preprotein translocase subunit SecE [K03073]
secG (LOK61_17545): preprotein translocase subunit SecG [K03075]
secDF (LOK61_11200): protein translocase subunit SecDF [K12257]
yajC (LOK61_03240): preprotein translocase subunit YajC [K03210]
yidC (LOK61_07770): membrane protein insertase YidC [K03217]
LOK61_15445: preprotein translocase subunit SecA [K03070; EC 7.4.2.8]
ffh (LOK61_16840): signal recognition particle protein [K03106; EC 3.6.5.4]
ftsY (LOK61_13645): signal recognition particle-docking protein FtsY [K03110]
LOK61_04895: twin-arginine translocase TatA/TatE family subunit [K03116]
LOK61_06295: twin-arginine translocase TatA/TatE family subunit [K03116]
LOK61_15750: twin-arginine translocase TatA/TatE family subunit [K03116]
tatA (LOK61_15755): twin-arginine translocase TatA/TatE family subunit [K03116]
tatC (LOK61_19405): twin-arginine translocase subunit TatC [K03118]
lepB (LOK61_12940): signal peptidase I [K03100; EC 3.4.21.89]
LOK61_15040: lipoprotein signal peptidase [K03101; EC 3.4.23.36]
lspA (LOK61_19995): signal peptidase II [K03101; EC 3.4.23.36]
